EMBL GEMs Ferrimicrobium acidiphilum DSM 19497: Vitamins and Cofactor Biosynthesis
Organism: Ferrimicrobium acidiphilum DSM 19497
3 reactions and 3 genes.
The model file names no subsystems; reactions are grouped by the subsystem or pathway that their identifiers have in BiGG, VMH, KEGG or MetaCyc, so a group may be only a fragment of its pathway.

1. Acyl Carrier Protein Synthase, EC 3.6.1.-
   Coenzyme A + H2O => 2 H+ + Pantetheine 4'-phosphate + Adenosine 3',5'-bisphosphate  (cytosol)
   Genes: FEAC_RS02390 [WP_052565301_1]

2. 2C-methyl-D-erythritol 2,4 cyclodiphosphate dehydratase
   2-C-methyl-D-erythritol 2,4-cyclodiphosphate + H+ + Ferredoxin (reduced form 4:2) => 1-hydroxy-2-methyl-2-(E)-butenyl 4-diphosphate + H2O + Ferredoxin (oxidized form 4:2)  (cytosol)
   Genes: ispG [WP_035388792_1]

3. Phosphopantothenate-cysteine ligase, EC 6.3.2.5
   D-4'-Phosphopantothenate + CTP + L-Cysteine => N-((R)-4-Phosphopantothenoyl)-L-cysteine + CDP + H+ + Phosphate  (cytosol)
   Genes: WP_081901160.1